Chorismate biosynthesis in Phyllobacterium bourgognense

Class: Metabolic intermediate biosynthesis. Proteins placed by automatic annotation (unreviewed entries).

Sub-pathway: chorismate from D-erythrose 4-phosphate and phosphoenolpyruvate
Step 2 of 7: 3-dehydroquinate synthase (EC 4.2.3.4). Genes: aroB (C7476_11372, A0A368YLZ2)
  7-phospho-2-dehydro-3-deoxy-D-arabino-heptonate = 3-dehydroquinate + phosphate [RHEA:21968]
Step 3 of 7: 3-dehydroquinate dehydratase (EC 4.2.1.10). Genes: aroQ (C7476_10532, A0A368YV95)
  3-dehydroquinate = 3-dehydroshikimate + H2O [RHEA:21096]
Step 4 of 7: shikimate dehydrogenase (NADP(+)) (EC 1.1.1.25). Genes: aroE (C7476_104159, A0A368YW23)
  shikimate + NADP(+) = 3-dehydroshikimate + NADPH + H(+) [RHEA:17737]
Step 5 of 7: shikimate kinase (EC 2.7.1.71). Genes: aroK (C7476_11371, A0A368YM61)
  shikimate + ATP = 3-phosphoshikimate + ADP + H(+) [RHEA:13121]
Step 6 of 7: 3-phosphoshikimate 1-carboxyvinyltransferase (EC 2.5.1.19). Genes: aroA (C7476_104304, A0A368YYB0)
  3-phosphoshikimate + phosphoenolpyruvate = 5-O-(1-carboxyvinyl)-3-phosphoshikimate + phosphate [RHEA:21256]
Step 7 of 7: chorismate synthase (EC 4.2.3.5). Genes: aroC (C7476_12812, A0A368YD78)
  5-O-(1-carboxyvinyl)-3-phosphoshikimate = chorismate + phosphate [RHEA:21020]
